# Carbohydrate metabolism > nucleotide sugar biosynthesis > GDP-L-fucose biosynthesis > de novo biosynthesis > GDP-L-fucose synthase

Organism: Oryza sativa ssp. indica
Source: MapMan bin assignment (PLAZA 5.0)

Genes assigned to this bin (2):
- OsR498G0613076800.01
- OsR498G0613077300.01

Identifier: 3.13.2.1.2
Parent bin: Carbohydrate metabolism > nucleotide sugar biosynthesis > GDP-L-fucose biosynthesis > de novo biosynthesis
